Organism: Kiloniella litopenaei. Proteins placed by automatic annotation (unreviewed entries).

Sub-pathway: D-glyceraldehyde 3-phosphate and beta-D-fructose 6-phosphate from D-ribose 5-phosphate and D-xylulose 5-phosphate (non-oxidative stage)
Step 2 of 3: transaldolase (EC 2.2.1.2). Genes: tal (WH95_17855, A0A0M2R7R4)
  D-sedoheptulose 7-phosphate + D-glyceraldehyde 3-phosphate = D-erythrose 4-phosphate + beta-D-fructose 6-phosphate [RHEA:17053]

Pathway: pentose phosphate pathway (carbohydrate degradation) in Kiloniella litopenaei.
